Glycine, serine and threonine metabolism - Streptomyces liliifuscus
KEGG pathway slf00260
Organism: Streptomyces liliifuscus (Prokaryotes > Bacteria > Actinomycetota > Streptomyces)
The steps and any description are KEGG's general ones. This genome's genes are matched to them by orthology.
Class: Metabolism > Amino acid metabolism

## Threonine biosynthesis, aspartate => homoserine => threonine (module M00018, complete in this genome)
1. L-Aspartate => 4-Phospho-L-aspartate. ATP + L-Aspartate <=> ADP + 4-Phospho-L-aspartate (R00480, EC 2.7.2.4). Catalysed by aspartate kinase: JEQ17_25385.
2. 4-Phospho-L-aspartate => L-Aspartate 4-semialdehyde. L-Aspartate 4-semialdehyde + Orthophosphate + NADP+ <=> 4-Phospho-L-aspartate + NADPH + H+ (R02291, EC 1.2.1.11). Catalysed by aspartate-semialdehyde dehydrogenase: JEQ17_25390, JEQ17_30485.
3. L-Aspartate 4-semialdehyde <=> L-Homoserine. L-Homoserine + NAD+ <=> L-Aspartate 4-semialdehyde + NADH + H+ (R01773, EC 1.1.1.3). Catalysed by homoserine dehydrogenase: JEQ17_00675, JEQ17_15780. Alternatively: L-Homoserine + NADP+ <=> L-Aspartate 4-semialdehyde + NADPH + H+ (R01775, EC 1.1.1.3). Catalysed by homoserine dehydrogenase: JEQ17_00675, JEQ17_15780.
4. L-Homoserine => O-Phospho-L-homoserine. ATP + L-Homoserine <=> ADP + O-Phospho-L-homoserine (R01771, EC 2.7.1.39). Catalysed by homoserine kinase: JEQ17_15770.
5. O-Phospho-L-homoserine => L-Threonine. O-Phospho-L-homoserine + H2O <=> L-Threonine + Orthophosphate (R01466, EC 4.2.3.1). Catalysed by threonine synthase: JEQ17_15775, JEQ17_17175, JEQ17_21185.

## Ectoine biosynthesis, aspartate => ectoine (module M00033, complete in this genome)
1. L-Aspartate => 4-Phospho-L-aspartate. Reaction R00480 (JEQ17_25385), as in step 1 of module M00018.
2. 4-Phospho-L-aspartate => L-Aspartate 4-semialdehyde. Reaction R02291 (JEQ17_25390, JEQ17_30485), as in step 2 of module M00018.
3. L-Aspartate 4-semialdehyde => L-2,4-Diaminobutanoate. L-Glutamate + L-Aspartate 4-semialdehyde <=> 2-Oxoglutarate + L-2,4-Diaminobutanoate (R06977, EC 2.6.1.76). Catalysed by diaminobutyrate-2-oxoglutarate transaminase: JEQ17_13510, ectB (JEQ17_35590).
4. L-2,4-Diaminobutanoate => N(gamma)-Acetyldiaminobutyrate. L-2,4-Diaminobutanoate + Acetyl-CoA <=> N(gamma)-Acetyldiaminobutyrate + CoA (R06978, EC 2.3.1.178). Catalysed by L-2,4-diaminobutyric acid acetyltransferase: ectA (JEQ17_35585).
5. N(gamma)-Acetyldiaminobutyrate => Ectoine. N(gamma)-Acetyldiaminobutyrate <=> H2O + Ectoine (R06979, EC 4.2.1.108). Catalysed by L-ectoine synthase: JEQ17_35595.

## Betaine biosynthesis, choline => betaine (module M00555, complete in this genome)
1. Choline => Betaine aldehyde. Choline + Oxygen <=> Betaine aldehyde + Hydrogen peroxide (R01022, EC 1.1.3.17). Catalysed by choline oxidase: JEQ17_38775.
2. Betaine aldehyde => Betaine. Betaine aldehyde + NAD+ + H2O <=> Betaine + NADH + 2 H+ (R02565, EC 1.2.1.8). Catalysed by betaine-aldehyde dehydrogenase: JEQ17_38785, JEQ17_14120, JEQ17_14215, JEQ17_18595. Alternatively: Betaine aldehyde + NADP+ + H2O <=> Betaine + NADPH + 2 H+ (R02566, EC 1.2.1.8). Catalysed by betaine-aldehyde dehydrogenase: JEQ17_38785, JEQ17_14120, JEQ17_14215, JEQ17_18595. Alternatively: Betaine aldehyde + Oxygen + H2O <=> Betaine + Hydrogen peroxide (R08211, EC 1.1.3.17). Catalysed by choline oxidase: JEQ17_38775.

## Serine biosynthesis, glycerate-3P => serine (module M00020, complete in this genome)
1. 3-Phospho-D-glycerate <=> 3-Phosphonooxypyruvate. 3-Phospho-D-glycerate + NAD+ <=> 3-Phosphonooxypyruvate + NADH + H+ (R01513, EC 1.1.1.95). Catalysed by D-3-phosphoglycerate dehydrogenase / 2-oxoglutarate reductase: JEQ17_07415, JEQ17_14955.
2. 3-Phosphonooxypyruvate <=> O-Phospho-L-serine. O-Phospho-L-serine + 2-Oxoglutarate <=> 3-Phosphonooxypyruvate + L-Glutamate (R04173, EC 2.6.1.52). Catalysed by phosphoserine aminotransferase: serC (JEQ17_20820).
3. O-Phospho-L-serine => L-Serine. O-Phospho-L-serine + H2O <=> L-Serine + Orthophosphate (R00582, EC 3.1.3.3). Catalysed by phosphoserine phosphatase: serB (JEQ17_35995), JEQ17_23275.

## Glycine cleavage system (module M00621, complete in this genome)
1. Glycine + Lipoylprotein <=> [Protein]-S8-aminomethyldihydrolipoyllysine + CO2 (R03425, EC 1.4.4.2). Catalysed by glycine cleavage system P protein (glycine dehydrogenase): gcvP (JEQ17_39010).
2. [Protein]-S8-aminomethyldihydrolipoyllysine + Tetrahydrofolate <=> Dihydrolipoylprotein + 5,10-Methylenetetrahydrofolate + Ammonia (R04125, EC 2.1.2.10). Catalysed by glycine cleavage system T protein (aminomethyltransferase): gcvT (JEQ17_15170).
3. Dihydrolipoylprotein => Lipoylprotein. Dihydrolipoylprotein + NAD+ <=> Lipoylprotein + NADH + H+ (R03815, EC 1.8.1.4). Catalysed by dihydrolipoyl dehydrogenase: lpdA (JEQ17_33535).
4. From the substrate of step 2: Glycine + Tetrahydrofolate => Ammonia + 5,10-Methylenetetrahydrofolate. Glycine + Tetrahydrofolate + NAD+ <=> 5,10-Methylenetetrahydrofolate + Ammonia + CO2 + NADH + H+ (R01221, EC 1.4.1.27). Catalysed by glycine cleavage system P protein (glycine dehydrogenase): gcvP; dihydrolipoyl dehydrogenase: lpdA; glycine cleavage system T protein (aminomethyltransferase): gcvT; glycine cleavage system H protein: gcvH (JEQ17_15175).

## Cysteine biosynthesis, homocysteine + serine => cysteine (module M00338, complete in this genome)
1. L-Serine + L-Homocysteine => L-Cystathionine. L-Serine + L-Homocysteine <=> L-Cystathionine + H2O (R01290, EC 4.2.1.22). Catalysed by cystathionine beta-synthase: JEQ17_19205.
2. L-Cystathionine <=> L-Cysteine. L-Cystathionine + H2O <=> L-Cysteine + Ammonia + 2-Oxobutanoate (R01001, EC 4.4.1.1). Catalysed by cystathionine gamma-lyase: JEQ17_23255.

## Betaine degradation, bacteria, betaine => pyruvate (module M00975, partly present)
1. Betaine => N,N-Dimethylglycine. Reaction R13016. No gene is listed for this step.
2. N,N-Dimethylglycine => Sarcosine. N,N-Dimethylglycine + Tetrahydrofolate + Oxygen <=> Sarcosine + 5,10-Methylenetetrahydrofolate + Hydrogen peroxide (R01564, EC 1.5.3.10). Catalysed by dimethylglycine oxidase: JEQ17_38800.
3. Sarcosine => Glycine. Sarcosine + H2O + Oxygen <=> Glycine + Formaldehyde + Hydrogen peroxide (R00610, EC 1.5.3.1). Catalysed by sarcosine oxidase: solA (JEQ17_38795).
4. Glycine <=> L-Serine. 5,10-Methylenetetrahydrofolate + Glycine + H2O <=> Tetrahydrofolate + L-Serine (R00945, EC 2.1.2.1). Catalysed by glycine hydroxymethyltransferase: JEQ17_15180, JEQ17_15730, JEQ17_18525.
5. L-Serine => Pyruvate. L-Serine <=> Pyruvate + Ammonia (R00220, EC 4.3.1.17, 4.3.1.19). Catalysed by L-serine dehydratase: JEQ17_15185; threonine dehydratase: JEQ17_00695, JEQ17_02290, JEQ17_17665.

## Further reactions
L-2,4-Diaminobutanoate => 1,3-Diaminopropane. L-2,4-Diaminobutanoate <=> 1,3-Diaminopropane + CO2 (R07650, EC 4.1.1.86). Catalysed by L-2,4-diaminobutyrate decarboxylase: desA (JEQ17_29665).
Ectoine => 5-Hydroxyectoine. Ectoine + 2-Oxoglutarate + Oxygen <=> 5-Hydroxyectoine + Succinate + CO2 (R08050, EC 1.14.11.55). Catalysed by ectoine hydroxylase: thpD (JEQ17_35600).
L-Threonine <=> Glycine. L-Threonine <=> Glycine + Acetaldehyde (R00751, EC 4.1.2.48). Catalysed by threonine aldolase: JEQ17_42140, JEQ17_02390, ltaE (JEQ17_02720).
Glycine => Glyoxylate. Glycine + H2O + Oxygen <=> Glyoxylate + Ammonia + Hydrogen peroxide (R00366, EC 1.4.3.3). Catalysed by D-amino-acid oxidase: JEQ17_08815.
Glycine <=> L-2-Amino-3-oxobutanoic acid. Acetyl-CoA + Glycine <=> CoA + L-2-Amino-3-oxobutanoic acid (R00371, EC 2.3.1.29). Catalysed by glycine C-acetyltransferase: JEQ17_08575.
Aminoacetone => Methylglyoxal. Aminoacetone + H2O + Oxygen <=> Methylglyoxal + Ammonia + Hydrogen peroxide (R02529, EC 1.4.3.21). Catalysed by primary-amine oxidase: JEQ17_12000.
Glycine => 5-Aminolevulinate. Succinyl-CoA + Glycine <=> 5-Aminolevulinate + CoA + CO2 (R00830, EC 2.3.1.37). Catalysed by 5-aminolevulinate synthase: hemA (JEQ17_04690).
Glycine <=> L-Allothreonine. L-Allothreonine <=> Glycine + Acetaldehyde (R06171, EC 4.1.2.48). Catalysed by threonine aldolase: JEQ17_42140, JEQ17_02390, ltaE.
L-Threonine => 2-Oxobutanoate. L-Threonine <=> 2-Oxobutanoate + Ammonia (R00996, EC 4.3.1.19). Catalysed by threonine dehydratase: JEQ17_00695, JEQ17_02290, JEQ17_17665.
L-Threonine => L-2-Amino-3-oxobutanoic acid. L-Threonine + NAD+ <=> L-2-Amino-3-oxobutanoic acid + NADH + H+ (R01465, EC 1.1.1.103). Catalysed by threonine 3-dehydrogenase: tdh (JEQ17_08580).
L-Serine => L-Cysteine. L-Serine + Hydrogen sulfide <=> L-Cysteine + H2O (R00891, EC 4.2.1.22). Catalysed by cystathionine beta-synthase: JEQ17_19205.
L-Serine => Phosphatidylserine. CDP-diacylglycerol + L-Serine <=> CMP + Phosphatidylserine (R01800, EC 2.7.8.8). Catalysed by CDP-diacylglycerol---serine O-phosphatidyltransferase: pssA (JEQ17_10600).
L-Serine => L-Tryptophan. L-Serine + Indoleglycerol phosphate <=> L-Tryptophan + D-Glyceraldehyde 3-phosphate + H2O (R02722, EC 4.2.1.20). Catalysed by tryptophan synthase alpha chain: JEQ17_49200, JEQ17_34300; tryptophan synthase beta chain: trpB (JEQ17_34295).
D-Glycerate => 2-Phospho-D-glycerate. D-Glycerate + ATP <=> 2-Phospho-D-glycerate + ADP (R08572, EC 2.7.1.165). Catalysed by glycerate 2-kinase: JEQ17_10635, JEQ17_33725.
2-Phospho-D-glycerate <=> 3-Phospho-D-glycerate (R01518, EC 5.4.2.11). Catalysed by 2,3-bisphosphoglycerate-dependent phosphoglycerate mutase: JEQ17_21400.

## Modules complete in this genome
Serine biosynthesis, glycerate-3P => serine (M00020)
Ectoine biosynthesis, aspartate => ectoine (M00033)
Cysteine biosynthesis, homocysteine + serine => cysteine (M00338)
Threonine biosynthesis, aspartate => homoserine => threonine (M00018)
Betaine biosynthesis, choline => betaine (M00555)
Glycine cleavage system (M00621)
